One subsystem of HOMOLOGY (hanpo-GEM), a genome-scale metabolic model of Ogataea polymorpha: 3 reactions and 3 genes.

1. enolase, EC 4.2.1.11
   2-phospho-D-glyceric acid <=> H2O + phosphoenolpyruvate  (cytoplasm)
   Genes: Hanpo2_25347 or Hanpo2_25347 or Hanpo2_25347 or Hanpo2_25347 or Hanpo2_25347
   Note: Included by getModelFromHomology

2. phosphofructokinase, EC 2.7.1.11
   ATP + D-fructose 6-phosphate => ADP + D-fructose 1,6-bisphosphate + H+  (cytoplasm)
   Genes: Hanpo2_15722 or Hanpo2_16992 or Hanpo2_15722 or (Hanpo2_16992 and Hanpo2_15722) or Hanpo2_16992
   Note: Included by getModelFromHomology

3. phosphofructokinase (s7p), EC 2.7.1.11
   ATP + sedoheptulose 7-phosphate => ADP + H+ + sedoheptulose 1,7-bisphosphate  (cytoplasm)
   Genes: Hanpo2_15722 or Hanpo2_16992 or Hanpo2_15722 or (Hanpo2_16992 and Hanpo2_15722) or Hanpo2_16992
   Note: Included by getModelFromHomology

Genes: Hanpo2_25347, Hanpo2_15722, Hanpo2_16992

Subsystem: RNA degradation